Inorganic Ion Transport and Metabolism in Paracoccus chinensis CGMCC 1 7655
Subsystem of EMBL GEMs Paracoccus chinensis CGMCC 1 7655, a genome-scale metabolic model of Paracoccus chinensis CGMCC 1 7655. It holds 36 reactions and 37 genes.
The model file names no subsystems; reactions are grouped by the subsystem or pathway that their identifiers have in BiGG, VMH, KEGG or MetaCyc, so a group may be only a fragment of its pathway.

1. Calcium / sodium antiporter (1:1)
   Calcium [cytosol] + Sodium [periplasm] <=> Sodium [cytosol] + Calcium [periplasm]

2. Chloride transport out via proton antiport (2:1) (periplasm)
   H+ [cytosol] + 2 Chloride [periplasm] => 2 Chloride [cytosol] + H+ [periplasm]

3. Cobalt (Co+2) ABC transporter (periplasm)
   ATP [cytosol] + Co2+ [cytosol] + H2O [cytosol] => ADP [cytosol] + H+ [cytosol] + Phosphate [cytosol] + Co2+ [periplasm]
   Genes: WP_090757103.1 or WP_090757170.1

4. Cobalt (Co+2) transport out via proton antiport (periplasm)
   Co2+ [cytosol] + H+ [periplasm] => H+ [cytosol] + Co2+ [periplasm]
   Genes: WP_090754414.1 or WP_090755257.1 or WP_090757505.1

5. Copper (Cu+2) ABC transporter (periplasm), EC 3.6.3.4
   ATP [cytosol] + Cu2+ [cytosol] + H2O [cytosol] => ADP [cytosol] + H+ [cytosol] + Phosphate [cytosol] + Cu2+ [periplasm]
   Genes: WP_090757103.1 or WP_090757577.1

6. Glycosyl transferase
   Enterochelin + UDPglucose => H+ + UDP + Enterobactin monoglycosylated  (cytosol)

7. Glycosyl transferase
   UDPglucose + Enterobactin monoglycosylated => H+ + UDP + Salmochelin-S4  (cytosol)

8. FMNH2-dependent monooxygenase (methanesulfonate), EC 1.14.14.5
   Reduced FMN + Methanesulfonate + O2 => Formaldehyde + FMN + H+ + H2O + Sulfite  (cytosol)

9. Iron (III) transport via ABC system (periplasm to cytoplasm), EC 3.6.3.30
   ATP [cytosol] + H2O [cytosol] + Fe3+ [periplasm] => ADP [cytosol] + Fe3+ [cytosol] + H+ [cytosol] + Phosphate [cytosol]
   Genes: WP_090756856.1 and WP_090756857.1 and WP_090756858.1

10. Enterochelin transport (secretion periplasm)
   Enterochelin [periplasm] + H+ [periplasm] => H+ [cytosol] + Enterochelin [extracellular space]
   Genes: WP_090751428.1

11. Mercury (Hg+2) ABC transporter (periplasm)
   ATP [cytosol] + H2O [cytosol] + Hg2+ [cytosol] => ADP [cytosol] + H+ [cytosol] + Phosphate [cytosol] + Hg2+ [periplasm]
   Genes: WP_090757103.1

12. Mercury (Hg+2) transport out via proton antiport (periplasm)
   Hg2+ [cytosol] + H+ [periplasm] => H+ [cytosol] + Hg2+ [periplasm]
   Genes: WP_090755257.1

13. Magnesium (Mg+2) ABC transporter (ubtake, periplasm), EC 3.6.3.2
   ATP [cytosol] + H2O [cytosol] + Magnesium [periplasm] => ADP [cytosol] + H+ [cytosol] + Magnesium [cytosol] + Phosphate [cytosol]
   Genes: WP_090754827.1

14. Molybdate transport via ABC system (periplasm), EC 3.6.3.29
   ATP [cytosol] + H2O [cytosol] + Molybdate [periplasm] => ADP [cytosol] + H+ [cytosol] + Molybdate [cytosol] + Phosphate [cytosol]
   Genes: (WP_090753850.1 and WP_090753854.1 and WP_090753855.1) or (WP_090754890.1 and WP_090754893.1 and WP_090754895.1) or (WP_090753850.1 and WP_090753852.1 and WP_090753854.1 and WP_090753855.1) or (WP_090753850.1 and WP_090756851.1 and WP_090756852.1 and WP_090756901.1) or (WP_090753852.1 and WP_090753854.1 and WP_090753855.1 and WP_090756853.1)

15. Sodium proton antiporter (H:NA is 2) (periplasm)
   Sodium [cytosol] + 2 H+ [periplasm] => 2 H+ [cytosol] + Sodium [periplasm]
   Genes: WP_090757497.1

16. Sodium transport out via proton antiport (cytoplasm to periplasm)
   Sodium [cytosol] + H+ [periplasm] => H+ [cytosol] + Sodium [periplasm]
   Genes: WP_090754501.1 or WP_090757062.1

17. Ammonia reversible transport (periplasm)
   Ammonium [periplasm] <=> Ammonium [cytosol]
   Genes: WP_090753053.1 (can also be spontaneous)

18. Nickle (Ni+2) ABC transporter (periplasm), EC 3.6.3.24
   ATP [cytosol] + H2O [cytosol] + Nickel [cytosol] => ADP [cytosol] + H+ [cytosol] + Phosphate [cytosol] + Nickel [periplasm]
   Genes: WP_090757103.1

19. Nickle (Ni+2) transport out via proton antiport (periplasm)
   Nickel [cytosol] + H+ [periplasm] => H+ [cytosol] + Nickel [periplasm]
   Genes: WP_090754414.1 or WP_090755257.1 or WP_090757505.1

20. NO transport (diffusion)
   Nitric oxide [periplasm] <=> Nitric oxide [cytosol]
   Genes: none (spontaneous)

21. Phosphate reversible transport via symport (periplasm)
   H+ [periplasm] + Phosphate [periplasm] <=> H+ [cytosol] + Phosphate [cytosol]

22. Salmochelin S4 transport secretion periplasm
   H+ [periplasm] + Salmochelin-S4 [periplasm] => H+ [cytosol] + Salmochelin-S4 [extracellular space]

23. Sulfate transport via ABC system (periplasm), EC 3.6.3.25
   ATP [cytosol] + H2O [cytosol] + Sulfate [periplasm] => ADP [cytosol] + H+ [cytosol] + Phosphate [cytosol] + Sulfate [cytosol]
   Genes: (WP_090753850.1 and WP_090753854.1 and WP_090753855.1) or (WP_090754890.1 and WP_090754893.1 and WP_090754895.1) or (WP_090753850.1 and WP_090753852.1 and WP_090753854.1 and WP_090753855.1) or (WP_090753850.1 and WP_090756851.1 and WP_090756852.1 and WP_090756901.1) or (WP_090753852.1 and WP_090753854.1 and WP_090753855.1 and WP_090756853.1)

24. Thiosulfate transport via ABC system (periplasm), EC 3.6.3.25
   ATP [cytosol] + H2O [cytosol] + Thiosulfate [periplasm] => ADP [cytosol] + H+ [cytosol] + Phosphate [cytosol] + Thiosulfate [cytosol]
   Genes: (WP_090753850.1 and WP_090753854.1 and WP_090753855.1) or (WP_090753850.1 and WP_090753852.1 and WP_090753854.1 and WP_090753855.1) or (WP_090753850.1 and WP_090756851.1 and WP_090756852.1 and WP_090756901.1) or (WP_090753852.1 and WP_090753854.1 and WP_090753855.1 and WP_090756853.1)

25. Cadmium (Cd+2) ABC transporter (periplasm), EC 3.6.3.46
   ATP [cytosol] + Cadmium [cytosol] + H2O [cytosol] => ADP [cytosol] + H+ [cytosol] + Phosphate [cytosol] + Cadmium [periplasm]
   Genes: WP_090757103.1

26. Cadmium (+2) transport in via permease (no H+)
   Cadmium [periplasm] => Cadmium [cytosol]

27. Cadmium (Cd+2) transport out via proton antiport (periplasm)
   Cadmium [cytosol] + H+ [periplasm] => H+ [cytosol] + Cadmium [periplasm]
   Genes: WP_090754414.1 or WP_090755257.1 or WP_090757505.1

28. Iron (II) transport via ABC system (periplasm)
   ATP [cytosol] + H2O [cytosol] + Fe2+ [periplasm] => ADP [cytosol] + Fe2+ [cytosol] + H+ [cytosol] + Phosphate [cytosol]
   Genes: WP_090753546.1

29. Iron (Fe+2) transport out via proton antiport (periplasm)
   Fe2+ [cytosol] + H+ [periplasm] => H+ [cytosol] + Fe2+ [periplasm]
   Genes: WP_090755257.1

30. Potassium transport in via proton symport (periplasm)
   H+ [periplasm] + Potassium [periplasm] => H+ [cytosol] + Potassium [cytosol]
   Genes: WP_090752802.1 or WP_090753195.1 or (WP_090751739.1 and WP_090752802.1)

31. Potassium transport out via proton antiport (periplasm)
   Potassium [cytosol] + H+ [periplasm] => H+ [cytosol] + Potassium [periplasm]
   Genes: WP_090754501.1 or WP_090757062.1

32. Manganese (Mn+2) transport out via proton antiport (periplasm)
   Mn2+ [cytosol] + H+ [periplasm] => H+ [cytosol] + Mn2+ [periplasm]
   Genes: WP_090754414.1 or WP_090755257.1 or WP_090757505.1

33. Manganese Mn2 transport via ABC system periplasm, EC 3.6.3.35
   ATP [cytosol] + H2O [cytosol] + Mn2+ [periplasm] => ADP [cytosol] + H+ [cytosol] + Mn2+ [cytosol] + Phosphate [cytosol]
   Genes: WP_090753262.1 and WP_090753264.1 and WP_090753266.1 and WP_090753679.1

34. Zinc (Zn+2) ABC transporter, efflux (periplasm), EC 3.6.3.5
   ATP [cytosol] + H2O [cytosol] + Zinc [cytosol] => ADP [cytosol] + H+ [cytosol] + Phosphate [cytosol] + Zinc [periplasm]
   Genes: WP_090757103.1

35. Zinc (Zn+2) transport via ABC system (periplasm), EC 3.6.3.5
   ATP [cytosol] + H2O [cytosol] + Zinc [periplasm] => ADP [cytosol] + H+ [cytosol] + Phosphate [cytosol] + Zinc [cytosol]
   Genes: WP_090756655.1 and WP_090756659.1 and WP_090756661.1

36. Zinc (Zn+2) transport out via proton antiport (periplasm)
   Zinc [cytosol] + H+ [periplasm] => H+ [cytosol] + Zinc [periplasm]
   Genes: WP_090754414.1 or WP_090755257.1 or WP_090757505.1